Organism: Teredinibacter turnerae T7901, genome GCF_000023025.1 (Gammaproteobacteria); 6 of 7 orthologous groups of one pathway present.

- SsuD, Pyrimidine monooxygenase RutA (COG2141; EC 1.14.99.46): TERTU_RS09770 (WP_015817550.1, 377 aa), TERTU_RS10205 (WP_015818777.1, 2963 aa), TERTU_RS20540 (WP_015820675.1, 322 aa)
- RidA, Enamine deaminase RidA (COG0251; EC 3.5.99.10): TERTU_RS00755 (WP_015817652.1, 127 aa), TERTU_RS14510 (WP_228378168.1, 321 aa)
- NfnB, Malonic semialdehyde reductase (COG0778; EC 1.1.1.298): TERTU_RS00730 (WP_015817869.1, 222 aa), TERTU_RS11405 (WP_015820046.1, 192 aa)
- YdfG, 3-hydroxy acid dehydrogenase (COG4221; 1.1.1.298;EC 1.1.1.381): TERTU_RS12020 (WP_015819874.1, 253 aa)
- RutF, NADH-flavin reductase (COG1853; EC 1.5.1.42): TERTU_RS02085 (WP_015819187.1, 208 aa), TERTU_RS08605 (WP_015817986.1, 164 aa)
- UraA, Xanthine/uracil permease (COG2233): TERTU_RS08960 (WP_015818647.1, 470 aa)
Not found in this genome: PncA (COG1335)

Pathway or system: Pyrimidine degradation.
